Organism: Physcomitrium patens
Source: MapMan bin assignment (PLAZA 5.0)

Genes assigned to this bin (2):
- LOC112294370 (uncharacterized LOC112294370)
- Pp3c20_7750

MapMan bin: RNA processing > pre-mRNA splicing > spliceosome-associated non-snRNP factor activities > splicing factor (RSZ32/33)
Identifier: 16.2.6.5
Parent bin: RNA processing > pre-mRNA splicing > spliceosome-associated non-snRNP factor activities
